Pathway: Cell cycle - Caulobacter - Ruegeria pomeroyi
KEGG pathway sil04112
Organism: Ruegeria pomeroyi (Prokaryotes > Bacteria > Alphaproteobacteria > Ruegeria)
The steps and any description are KEGG's general ones. This genome's genes are matched to them by orthology.
Class: Cellular Processes > Cell growth and death

Interactions and regulation (reference wiring, genes placed by orthology):
- Key: -> activation, -| inhibition, => induced expression, =| repressed expression, --- binding, -+- dissociation, ..> indirect effect, -/- lost interaction, ... state change.
- dnaA => SPO0956 [gcrA]; dnaB
- SPO0956 [gcrA] => ctrA
- SPO0956 [gcrA] =| dnaB
- ctrA => SPO1202 [ftsQ]; ftsZ; ftsA; SPO1194 [ftsW]; SPO1195 [murG]; SPO3451 [ccrM]; SPO3085 [flp]; SPO2753 [pleD]
- SPO2036 [cckA] -> SPO1983 [chpT] (phosphorylation)
- SPO1983 [chpT] -> ctrA (phosphorylation)
- lon -| SPO3451 [ccrM]
- the complex of clpP + clpX -| ctrA

Genes:
- lon (SPO2613): ATP-dependent protease La [K01338; EC 3.4.21.53]
- clpP (SPO1003): ATP-dependent Clp protease, proteolytic subunit ClpP [K01358; EC 3.4.21.92]
- dnaA (SPO0149): chromosomal replication initiator protein DnaA [K02313]
- dnaB (SPO2655): replicative DNA helicase [K02314; EC 5.6.2.3]
- SPO2753: diguanylate cyclase, putative/response regulator [K02488; EC 2.7.7.65]
- SPO1195: UDP-N-acetylglucosamine--N-acetylmuramyl-(pentapeptide) pyrophosphoryl-undecaprenol N-acetylglucosamine transferase, putative [K02563; EC 2.4.1.227]
- SPO3085: hypothetical protein [K02651]
- ftsZ (SPO1204): cell division protein FtsZ [K03531]
- clpX (SPO1004): ATP-dependent Clp protease, ATP-binding subunit ClpX [K03544]
- SPO1194: cell division protein FtsW [K03588; EC 2.4.99.28]
- SPO1202: cell division protein ftsQ [K03589]
- ftsA (SPO1203): cell division protein FtsA [K03590]
- SPO2449: aspartyl protease family protein [K06985]
- SPO1668: membrane-associated zinc metalloprotease, putative [K11749; EC 3.4.24.-]
- SPO3451: modification methylase [K13581; EC 2.1.1.72]
- SPO0956: GcrA cell cycle regulator [K13583]
- ctrA (SPO1679): DNA-binding response regulator CtrA [K13584]
- SPO2036: sensory box sensor histidine kianse/response regulator [K13587; EC 2.7.13.3]
- SPO1983: hypothetical protein [K13588]
